Organism: Arabidopsis thaliana
Source: MapMan bin assignment (Mercator4 X4, Ensembl Plants 39)

Genes assigned to this bin (1):
- Haspin (Protein kinase superfamily protein)

MapMan bin: Protein modification > phosphorylation > Haspin kinase
Identifier: 18.8.12
Parent bin: Protein modification > phosphorylation
